Organism: Spirodela polyrhiza
Source: MapMan bin assignment (PLAZA 5.0)

Genes assigned to this bin (1):
- Spipo8G0024400

MapMan bin: Photosynthesis > photophosphorylation > photosystem II > PS-II complex > oxygen-evolving center (OEC) extrinsic components > component OEC23/PsbP
Identifier: 1.1.1.2.2.2
Parent bin: Photosynthesis > photophosphorylation > photosystem II > PS-II complex > oxygen-evolving center (OEC) extrinsic components
